Lysine degradation - Ectothiorhodospiraceae bacterium BW-2
KEGG pathway ebx00310
Organism: Ectothiorhodospiraceae bacterium BW-2 (Prokaryotes > Bacteria > other Gammaproteobacteria > unclassified Ectothiorhodospiraceae)
Genes are placed on KEGG's reference pathway by orthology. The organism may not use every step.
Only part of this genome's gene assignments is listed here.
Class: Metabolism > Amino acid metabolism

Reactions
- [Dihydrolipoyllysine-residue succinyltransferase] S-glutaryldihydrolipoyllysine => Glutaryl-CoA. Glutaryl-CoA + Enzyme N6-(dihydrolipoyl)lysine <=> CoA + [Dihydrolipoyllysine-residue succinyltransferase] S-glutaryldihydrolipoyllysine (R02571, EC 2.3.1.61). Catalysed by 2-oxoglutarate dehydrogenase E2 component (dihydrolipoamide succinyltransferase): odhB (D5085_09885).
- Enzyme N6-(dihydrolipoyl)lysine => Enzyme N6-(lipoyl)lysine. Enzyme N6-(dihydrolipoyl)lysine + NAD+ <=> Enzyme N6-(lipoyl)lysine + NADH + H+ (R07618, EC 1.8.1.4). Catalysed by dihydrolipoyl dehydrogenase: lpdA (D5085_09890).
